Organism: Dermabacter vaginalis AD1-86, genome GCF_001678905.1 (Actinomycetota); 32 of 33 orthologous groups of one pathway present.

- RplA, Ribosomal protein L1 (COG0081): DAD186_RS02430 (WP_065247369.1, 239 aa)
- RplB, Ribosomal protein L2 (COG0090): DAD186_RS02550 (WP_065247388.1, 278 aa)
- RplC, Ribosomal protein L3 (COG0087): DAD186_RS02535 (WP_065247385.1, 226 aa)
- RplD, Ribosomal protein L4 (COG0088): DAD186_RS02540 (WP_065247386.1, 314 aa)
- RplE, Ribosomal protein L5 (COG0094): DAD186_RS02625 (WP_065247396.1, 185 aa), DAD186_RS03080 (WP_019176091.1, 190 aa)
- RplF, Ribosomal protein L6P/L9E (COG0097): DAD186_RS02640 (WP_034372280.1, 180 aa)
- RplI, Ribosomal protein L9 (COG0359): DAD186_RS10405 (WP_065248615.1, 156 aa)
- RplJ, Ribosomal protein L10 (COG0244): DAD186_RS02450 (WP_065247372.1, 171 aa)
- RplK, Ribosomal protein L11 (COG0080): DAD186_RS02425 (WP_055089313.1, 143 aa)
- RplL, Ribosomal protein L7/L12 (COG0222): DAD186_RS02455 (WP_016664006.1, 128 aa)
- RplM, Ribosomal protein L13 (COG0102): DAD186_RS02780 (WP_016664071.1, 147 aa)
- RplN, Ribosomal protein L14 (COG0093): DAD186_RS02615 (WP_016664037.1, 122 aa)
- RplO, Ribosomal protein L15 (COG0200): DAD186_RS02660 (WP_065247399.1, 150 aa)
- RplP, Ribosomal protein L16/L10AE (COG0197): DAD186_RS02570 (WP_016664027.1, 139 aa)
- RplQ, Ribosomal protein L17 (COG0203): DAD186_RS02700 (WP_065247404.1, 172 aa)
- RplR, Ribosomal protein L18 (COG0256): DAD186_RS02645 (WP_034372282.1, 128 aa)
- RplS, Ribosomal protein L19 (COG0335): DAD186_RS08275 (WP_065248260.1, 116 aa)
- RplT, Ribosomal protein L20 (COG0292): DAD186_RS07780 (WP_065248180.1, 126 aa)
- RplU, Ribosomal protein L21 (COG0261): DAD186_RS06170 (WP_016664727.1, 102 aa)
- RplV, Ribosomal protein L22 (COG0091): DAD186_RS02560 (WP_065247390.1, 121 aa)
- RplW, Ribosomal protein L23 (COG0089): DAD186_RS02545 (WP_065247387.1, 100 aa)
- RplX, Ribosomal protein L24 (COG0198): DAD186_RS02620 (WP_055089370.1, 136 aa)
- RplY, Ribosomal protein L25 (general stress protein Ctc) (COG1825): DAD186_RS04365 (WP_065247659.1, 210 aa)
- RpmA, Ribosomal protein L27 (COG0211): DAD186_RS06165 (WP_055088258.1, 84 aa)
- RpmB, Ribosomal protein L28 (COG0227): DAD186_RS06240 (WP_065247957.1, 63 aa)
- RpmC, Ribosomal protein L29 (COG0255): DAD186_RS02575 (WP_016664028.1, 77 aa)
- RpmD, Ribosomal protein L30/L7E (COG1841): DAD186_RS02655 (WP_034372287.1, 60 aa)
- RpmE, Ribosomal protein L31 (COG0254): DAD186_RS06645 (WP_016664822.1, 70 aa)
- RpmG, Ribosomal protein L33 (COG0267): DAD186_RS07650 (WP_016665062.1, 56 aa)
- RpmH, Ribosomal protein L34 (COG0230): DAD186_RS10505 (WP_016663525.1, 45 aa)
- RpmI, Ribosomal protein L35 (COG0291): DAD186_RS07785 (WP_065248181.1, 64 aa)
- RpmJ, Ribosomal protein L36 (COG0257): DAD186_RS10570 (WP_016664051.1, 37 aa)
Not found in this genome: RpmF (COG0333)

Pathway or system: Ribosome 50S subunit.
